Organism: Nocardioides panzhihuensis. Proteins placed by automatic annotation (unreviewed entries).

Member: cytochrome-c oxidase (EC 7.1.1.9). Genes: BJ988_001104 (A0A7Z0DJN6)
  4 Fe(II)-[cytochrome c] + O2 + 8 H(+)(in) = 4 Fe(III)-[cytochrome c] + 2 H2O + 4 H(+)(out) [RHEA:11436]

Pathway: oxidative phosphorylation (energy metabolism) in Nocardioides panzhihuensis.
